AGORA2 Lactobacillus animalis NP51: Inositol phosphate metabolism
Organism: Lactobacillus animalis NP51
3 reactions and 1 gene.
Reactions are grouped by the subsystem they have in other AGORA2 strains.

reaction | equation | compartment | EC | gene rule | PMID
Myo-Inositol 1-Phosphatase | Water + 1D-myo-inositol 1-phosphate(2-) => myo-inositol + hydrogenphosphate | cytoplasm | 3.1.3.25 | C0L91_RS05475 | -
Myo-Inositol 3-Phosphatase | Water + 1D-myo-inositol 3-phosphate(2-) => myo-inositol + hydrogenphosphate | cytoplasm | 3.1.3.25 | C0L91_RS05475 | -
Myo-Inositol 4-Phosphatase | Water + 1D-myo-inositol 4-phosphate(2-) => myo-inositol + hydrogenphosphate | cytoplasm | 3.1.3.25 | C0L91_RS05475 | -